# Aminobenzoate degradation - Aquicella siphonis
KEGG pathway asip00627
Organism: Aquicella siphonis (Prokaryotes > Bacteria > other Gammaproteobacteria > Aquicella)
Derived from the reference map by orthology, which does not show that the pathway is active here.
Class: Metabolism > Xenobiotics biodegradation and metabolism

[Reactions]
Benzoyl phosphate => Benzoate. Benzoyl phosphate + H2O <=> Benzoate + Orthophosphate (R01421, EC 3.6.1.7). Catalysed by acylphosphatase: acyP (AQUSIP_19590).
Hydroxylaminobenzene => 2-Aminophenol. 2-Aminophenol <=> Hydroxylaminobenzene (R05383, EC 5.4.4.1). Catalysed by (hydroxyamino)benzene mutase: habB (AQUSIP_10190).
Benzamide => Benzoate. Benzamide + H2O <=> Benzoate + Ammonia (R05590, EC 3.5.1.4). Catalysed by amidase: gatA_1 (AQUSIP_15080).
